Organism: Eragrostis curvula
Source: MapMan bin assignment (PLAZA 5.0)

Genes assigned to this bin (2):
- EJB05_07669
- EJB05_18235

MapMan bin: Cell wall organisation > hemicellulose > arabinogalactan > modification > beta-1,3-galactosidase (GH43)
Identifier: 21.2.5.2.1
Parent bin: Cell wall organisation > hemicellulose > arabinogalactan > modification
